Pentose phosphate pathway in Corynebacterium endometrii

Class: Carbohydrate degradation. Proteins placed by automatic annotation (unreviewed entries).

Sub-pathway: D-glyceraldehyde 3-phosphate and beta-D-fructose 6-phosphate from D-ribose 5-phosphate and D-xylulose 5-phosphate (non-oxidative stage)
Step 2 of 3: transaldolase (EC 2.2.1.2). Genes: tal (CENDO_06015, A0A4P7QFJ0)
  D-sedoheptulose 7-phosphate + D-glyceraldehyde 3-phosphate = D-erythrose 4-phosphate + beta-D-fructose 6-phosphate [RHEA:17053]

Sub-pathway: D-ribulose 5-phosphate from D-glucose 6-phosphate (oxidative stage)
Step 1 of 3: glucose-6-phosphate dehydrogenase (NADP(+)) (EC 1.1.1.49); glucose-6-phosphate dehydrogenase [NAD(P)(+)] (EC 1.1.1.363). Genes: zwf (CENDO_06020, A0A4P7QFZ6)
  D-glucose 6-phosphate + NADP(+) = 6-phospho-D-glucono-1,5-lactone + NADPH + H(+) [RHEA:15841]
Step 2 of 3: 6-phosphogluconolactonase (EC 3.1.1.31). Genes: pgl (CENDO_06030, A0A4P7QFL6)
  6-phospho-D-glucono-1,5-lactone + H2O = 6-phospho-D-gluconate + H(+) [RHEA:12556]
Step 3 of 3: phosphogluconate dehydrogenase (NADP(+)-dependent, decarboxylating) (EC 1.1.1.44). Genes: gndA (CENDO_05655, A0A4P7QFC3)
  6-phospho-D-gluconate + NADP(+) = D-ribulose 5-phosphate + CO2 + NADPH [RHEA:10116]
